A KEGG organism pathway
Organism: Schaalia odontolytica (Prokaryotes > Bacteria > Actinomycetota > Schaalia)
Derived from the reference map by orthology, which does not show that the pathway is active here.

Genes
- mfd (FBF35_08150): transcription-repair coupling factor [K03723; EC 5.6.2.4]
- FBF35_03455: ATP-binding cassette domain-containing protein [K03701]
- uvrA (FBF35_05555): excinuclease ABC subunit UvrA [K03701]
- uvrB (FBF35_05580): excinuclease ABC subunit UvrB [K03702]
- uvrC (FBF35_05530): excinuclease ABC subunit UvrC [K03703]
- FBF35_06155: ATP-dependent helicase [K03657; EC 5.6.2.4]
- FBF35_02405: ATP-dependent DNA helicase PcrA [K03657; EC 5.6.2.4]
- FBF35_07055: ATP-dependent DNA helicase UvrD2 [K03657; EC 5.6.2.4]
- FBF35_02835: ATP-dependent helicase [K03657; EC 5.6.2.4]
- ligA (FBF35_06915): NAD-dependent DNA ligase LigA [K01972; EC 6.5.1.2]

The pathway described above: Nucleotide excision repair - Schaalia odontolytica
KEGG pathway soo03420
Class: Genetic Information Processing > Replication and repair
